Clusters of the STRING functional association network
Organism: Lactobacillus johnsonii

Import into cell, and Lactose metabolic process: AOG25920.1, ptsP, ptsH, AOG26201.1, AOG26202.1, AOG27133.1, BBP16_04880, AOG26215.1, nanE, AOG27134.1, AOG26278.1, lacC_3, AOG26306.1, AOG26317.1, AOG26336.1, AOG26337.1, sorA_2, manX, AOG26366.1, nagB, BBP16_06230, AOG26527.1, agaS, AOG26529.1, AOG26530.1, AOG26531.1, manZ_2, AOG26533.1, AOG26535.1, AOG26536.1, lacD, AOG26555.1, pfkB, AOG26557.1, BBP16_07075, AOG26669.1, BBP16_08915, AOG27153.1, BBP16_08930, lacR_1, lacA, lacB, AOG26927.1, AOG26928.1, AOG26929.1, AOG26930.1, AOG26962.1, AOG27001.1
Mixed, incl. Phosphotransferase system, and Lactose metabolic process: ptsP, ptsH, BBP16_04880, AOG26215.1, nanE, AOG27134.1, AOG26278.1, lacC_3, AOG26306.1, AOG26317.1, AOG26366.1, nagB, BBP16_06230, AOG26529.1, AOG26535.1, AOG26536.1, lacD, AOG26555.1, pfkB, AOG26557.1, BBP16_07075, AOG26669.1, lacR_1, lacA, lacB, AOG26927.1, AOG26928.1, AOG26929.1, AOG26930.1, AOG26962.1, AOG27001.1
Mixed, incl. Phosphotransferase system, and Lactose metabolic process: ptsP, ptsH, BBP16_04880, AOG26215.1, nanE, AOG27134.1, AOG26278.1, lacC_3, AOG26306.1, nagB, BBP16_06230, AOG26529.1, lacD, pfkB, AOG26557.1, BBP16_07075, AOG26669.1, lacR_1, lacA, lacB, AOG26927.1, AOG26928.1, AOG26929.1, AOG26930.1, AOG26962.1, AOG27001.1
Lactose metabolic process, and PTS system IIB component-like superfamily: AOG26278.1, lacC_3, lacD, pfkB, AOG26557.1, BBP16_07075, lacR_1, lacA, lacB, AOG26927.1, AOG26928.1, AOG26929.1, AOG26930.1, AOG27001.1
Tagatose/fructose phosphokinase, and Hexose transmembrane transport: AOG26278.1, lacC_3, pfkB, AOG26557.1, BBP16_07075, AOG27001.1
Ribosomal small subunit biogenesis, and Initiation factor: rimP, nusA, AOG25451.1, infB, rbfA
Duplicated hybrid motif, and N-acetylglucosamine metabolic process: ptsP, ptsH, BBP16_04880, AOG27134.1, AOG26306.1, nagB, BBP16_06230, AOG26529.1, AOG26669.1, AOG26962.1
Duplicated hybrid motif: BBP16_04880, AOG27134.1, AOG26306.1, BBP16_06230, AOG26962.1
Fructose and mannose metabolism, and PTS system sorbose subfamily IIB component: AOG25920.1, AOG26201.1, AOG26202.1, AOG27133.1, AOG26336.1, AOG26337.1, sorA_2, manX, AOG26527.1, agaS, AOG26530.1, AOG26531.1, manZ_2, AOG26533.1, BBP16_08915, AOG27153.1, BBP16_08930
Fructose and mannose metabolism: AOG25920.1, AOG26201.1, AOG26202.1, AOG27133.1, AOG26337.1, sorA_2, manX, AOG26530.1, AOG26531.1, manZ_2, AOG26533.1
Fructose and mannose metabolism: AOG26201.1, AOG26202.1, AOG27133.1, AOG26337.1, sorA_2, manX
Starch and sucrose metabolism, and Phosphotransferase system, EIIC: AOG27122.1, BBP16_05285, AOG26378.1, AOG26380.1, AOG26596.1, AOG26597.1, celD, AOG26600.1, AOG26601.1, celD-2, AOG26603.1, licB_3, AOG26605.1, AOG26606.1, AOG26671.1, AOG26833.1, AOG26836.1, AOG27009.1
Starch and sucrose metabolism, and Phosphotransferase system, EIIB component, type 3: AOG26378.1, AOG26380.1, AOG26600.1, celD-2, licB_3, AOG26605.1, AOG26606.1, AOG26833.1, AOG26836.1, AOG27009.1
Phosphotransferase system, cellobiose-type IIC component, and PTS system, Lactose/Cellobiose specific IIA subunit: celD-2, licB_3, AOG26605.1, AOG26833.1, AOG27009.1
Mixed, incl. Amino acid kinase family, and Prenyltransferase activity: pyrH, frr, AOG25445.1, cdsA, AOG25447.1
Mixed, incl. PRD domain, and ABC transporter, lipoprotein release, LolD-like: AOG26305.1, licT, AOG26308.1, AOG26309.1, AOG26310.1
Galactose metabolic process, and Galactosidase activity: AOG25971.1, galT, galK, galE, AOG26251.1, AOG26252.1, AOG26253.1, AOG26254.1, AOG26255.1, AOG26256.1, AOG26261.1, AOG26262.1, AOG26263.1, AOG26318.1, AOG26670.1, AOG27015.1
Galactose metabolic process, and Nucleotidyl transferase domain: galE, AOG26251.1, AOG26261.1, AOG26262.1, AOG26263.1, AOG27015.1
Galactosidase activity, and Bacterial regulatory proteins, lacI family: AOG26252.1, AOG26253.1, AOG26254.1, AOG26255.1, AOG26256.1, AOG26670.1
Mixed, incl. Bacterial extracellular solute-binding protein, and Alpha-amylase domain: yjeM, AOG26176.1, AOG26178.1, AOG26179.1, sugC_2, AOG26265.1, AOG26266.1, AOG26267.1, AOG26268.1, AOG26269.1, AOG26270.1, BBP16_05935, AOG26426.1, AOG26460.1, AOG26622.1, AOG26623.1, AOG26624.1, AOG26625.1, AOG26626.1, ugpC, cycB, malF, malG, AOG26631.1, AOG26749.1, AOG26826.1, BBP16_09115, AOG26960.1, AOG26961.1
Mixed, incl. Bacterial extracellular solute-binding protein, and ABC-type maltose transporter activity: AOG26176.1, AOG26178.1, AOG26179.1, sugC_2, AOG26265.1, AOG26266.1, AOG26267.1, AOG26268.1, AOG26269.1, AOG26270.1, BBP16_05935, AOG26622.1, AOG26623.1, AOG26624.1, AOG26625.1, AOG26626.1, ugpC, cycB, malF, malG, AOG26826.1
Mixed, incl. Bacterial extracellular solute-binding protein, and ABC-type maltose transporter activity: AOG26176.1, AOG26178.1, AOG26179.1, sugC_2, AOG26265.1, AOG26266.1, AOG26267.1, AOG26268.1, AOG26269.1, AOG26270.1, BBP16_05935, AOG26826.1
Mixed, incl. Alpha-galactosidase activity, and Sucrose phosphorylase activity: AOG26265.1, AOG26266.1, AOG26267.1, AOG26268.1, AOG26269.1, AOG26270.1
Bacterial extracellular solute-binding protein, and Transport-associated OB, type 2: AOG26176.1, AOG26178.1, AOG26179.1, sugC_2, BBP16_05935
Mixed, incl. Alpha-amylase domain, and ABC-type maltose transporter activity: AOG26623.1, AOG26624.1, AOG26625.1, AOG26626.1, ugpC, cycB, malF, malG
tRNA aminoacylation, and Peptidase C26: proS, lepA, hisS, aspS, asnC, ileS, AOG25931.1, pheT, pheS, polA, serS, tyrS, metG, pyrG, lysS, leuS, argS, recG
Amino acid/polyamine transporter I: yjeM, AOG26460.1, AOG26631.1, AOG26749.1, BBP16_09115
Mixed, incl. Cellular amino acid catabolic process, and Nitroreductase family: AOG25630.1, AOG26257.1, AOG26258.1, AOG26259.1, AOG26260.1
Aminoacyl-tRNA synthetase, class II, and Methionyl/Leucyl tRNA synthetase: proS, hisS, aspS, asnC, pheT, pheS, polA, serS, metG, lysS, leuS, argS
Mixed, incl. Prolyl oligopeptidase family, and BadF/BadG/BcrA/BcrD ATPase family: AOG26377.1, AOG26379.1, AOG26381.1, BBP16_05980, AOG26383.1
Mixed, incl. ABC transporter, lipoprotein release, LolD-like, and Amino acid permease: BBP16_07600, AOG26673.1, AOG26674.1, AOG26675.1, AOG27148.1
Mixed, incl. Amino acid permease/ SLC12A domain, and Peptidase C26: AOG26153.1, AOG26319.1, AOG27137.1, AOG26320.1, AOG26321.1, AOG26332.1, AOG26333.1, yifK_2, AOG26335.1, AOG26340.1
Amino acid permease, and Peptidase C26: AOG26332.1, AOG26333.1, yifK_2, AOG26335.1, AOG26340.1
Methionyl/Leucyl tRNA synthetase, and DALR anticodon binding: proS, metG, lysS, leuS, argS
Mixed, incl. Metal cluster binding, and Alanine, aspartate and glutamate metabolism: AOG25534.1, AOG25547.1, AOG25549.1, AOG27107.1, AOG25550.1, AOG27108.1, AOG25709.1, AOG25710.1, AOG25711.1, AOG25712.1, AOG25713.1, AOG25714.1, AOG25715.1, AOG25716.1, AOG26283.1, asnA, AOG26546.1, AOG26547.1, nrdD, nrdG, AOG26550.1, AOG26551.1
Mixed, incl. Iron-sulfur cluster assembly, and Alanine, aspartate and glutamate metabolism: AOG25534.1, AOG25709.1, AOG25710.1, AOG25711.1, AOG25712.1, AOG25713.1, AOG25714.1, AOG25715.1, AOG25716.1, AOG26283.1, asnA, AOG26546.1, AOG26547.1, nrdD, nrdG, AOG26550.1, AOG26551.1
Asparagine biosynthesis, and Asp/Glu racemase: AOG25534.1, AOG26283.1, asnA, AOG26546.1, AOG26547.1
SUF system FeS cluster assembly, SufBD, and Aminotransferase class-V, pyridoxal-phosphate binding site: AOG25712.1, AOG25713.1, AOG25714.1, AOG25715.1, AOG25716.1
Ammonia-lyase activity, and Domain of unknown function DUF2179: AOG25547.1, AOG25549.1, AOG27107.1, AOG25550.1, AOG27108.1
Mixed, incl. Polysaccharide biosynthetic process, and Glycosyltransferase activity: AOG25593.1, BBP16_01215, AOG25610.1, AOG25611.1, AOG25612.1, AOG25613.1, AOG25614.1, AOG25615.1, AOG25616.1, AOG25617.1, AOG25618.1, AOG25619.1, AOG25620.1, AOG25621.1, AOG25810.1, rfbC, AOG25812.1, AOG25813.1, AOG25816.1, AOG25817.1, AOG25818.1, AOG25819.1, AOG25820.1, AOG25821.1, AOG25822.1, AOG25823.1, BBP16_02450, AOG25824.1, AOG25825.1, AOG25826.1, lytR_1, AOG25829.1, AOG25830.1, AOG25831.1, AOG25833.1, AOG25834.1, yfkJ, spxA, AOG26020.1, AOG26110.1, BBP16_04185, BBP16_04470, AOG26156.1, iphP_4, AOG26404.1, AOG26507.1, AOG26508.1, AOG26509.1, AOG26511.1, AOG26538.1, gtfA, gtfB, AOG26755.1, AOG26813.1, AOG26817.1, AOG26818.1, AOG26819.1, AOG27047.1
